A KEGG organism pathway
Organism: Adhaeribacter radiodurans (Prokaryotes > Bacteria > Bacteroidota > Adhaeribacter)
Projected from a reference pathway through KEGG orthologs, so not all of it need apply to this organism.

Genes:
HUW48_05020: WcaI family glycosyltransferase [K03208]
HUW48_05000: putative colanic acid biosynthesis acetyltransferase [K03818; EC 2.3.1.-]
HUW48_02040: undecaprenyl/decaprenyl-phosphate alpha-N-acetylglucosaminyl 1-phosphate transferase [K02851; EC 2.7.8.33, 2.7.8.35]
HUW48_17355: MBOAT family protein [K19294]
HUW48_06410: glycosyltransferase family 2 protein [K11936; EC 2.4.1.-]
HUW48_26430: glycosyltransferase [K11936; EC 2.4.1.-]

Name of this pathway: Exopolysaccharide biosynthesis - Adhaeribacter radiodurans
KEGG pathway add00543
Class: Metabolism > Glycan biosynthesis and metabolism

Extracellular polysaccharides or exopolysaccharides (EPS) are diverse macromolecules synthesized by microorganisms and secreted into the surrounding environment. Major parts of biofilms for bacterial communities are formed by exopolysaccharides, such as colonic acid, alginate, Psl polysaccharide, poly-N-acetyl-glucosamine and vibrio polysaccharide. Other examples of EPSs include amylovoran and stewartan in plant-pathogenic bacteria, as well as industrially used xanthan.
